Organism: Brassica rapa
Source: PlantRegMap
Method: promoter motif matches that lie in conserved elements or pass the FunTFBS conservation filter

Targets with a functional binding site (FunTFBS) (32):
LOC103831828, LOC103872289, LOC103867002, LOC103861666, LOC103871717, LOC103855827, LOC103840153, LOC103850369, LOC103855147, LOC103870533, LOC103845904, LOC103866813, LOC103839852, LOC103864397, LOC103857282, LOC103828487, LOC103834595, LOC103840150, LOC103858372, LOC103827863, LOC103845349, LOC103850031, LOC103856049, LOC103849092, LOC103863549,
LOC103855772, LOC103838777, LOC103870282, LOC103863505, LOC103862709, LOC103868372, LOC103863279

Targets with a motif in a conserved element (218):
LOC103853177, LOC103847882, LOC103858608, LOC103838596, LOC103831772, LOC103842055, LOC103860608, LOC103829700, LOC103856727, LOC103860601, LOC103860615, LOC103847362, LOC103843883, LOC103835598, LOC103854287, LOC103858647, LOC103846136, LOC103829290, LOC103827627, LOC103829222, LOC103854529, LOC103843790, LOC103866703, LOC103869967, LOC103855569,
LOC103847216, LOC103843592, LOC103845301, LOC103864969, LOC103846124, LOC103860318, LOC103843692, LOC103843816, LOC103860964, LOC103832638, LOC103842117, LOC103846463, LOC103847193, LOC103865548, LOC103836198, LOC103859411, LOC103869819, LOC103828290, LOC103845341, LOC103852398, LOC103867556, LOC103862416, LOC103837225, LOC103870240, LOC103855425,
LOC103828680, LOC103866260, LOC103871923, LOC103849000, LOC103875164, LOC103865000, LOC103859006, LOC103831766, LOC103868816, LOC103836703, LOC103829505, LOC103838786, LOC103854504, LOC103850744, LOC103856411, LOC103846123, LOC103844773, LOC103836630, LOC103874391, TRNAI-AAU, LOC103872360, LOC103854402, LOC103858084, LOC103870635, LOC103833379,
LOC103873315, LOC103852194, LOC103834811, LOC103852036, LOC103856223, LOC103853136, LOC103873837, LOC103832237, LOC103845460, LOC103844634, LOC103856924, LOC103845093, LOC103867423, LOC103833108, LOC103848941, LOC103866246, LOC103831897, LOC103829713, LOC103870522, LOC103863272, LOC103839547, LOC103845530, LOC103872818, LOC103873119, LOC103870211,
LOC103870921, TRNAR-UCU, LOC103831630, LOC103863252, LOC103867283, LOC103869089, LOC103853504, LOC103872115, LOC103845049, LOC103872031, LOC103856729, LOC103834952, LOC103830523, LOC103834655, LOC103852694, LOC103831666, LOC103842991, LOC103852434, LOC103833095, LOC103850645, LOC103846043, LOC103827851, LOC103870466, LOC103845232, LOC103863258,
LOC103845047, LOC103836933, LOC103870524, LOC103842772, LOC103851941, LOC103845634, LOC103866399, LOC103831994, LOC103835834, LOC103868679, LOC103845246, LOC103842990, LOC103866896, LOC103850312, LOC103840065, LOC103856043, LOC103850481, LOC103853114, LOC103846744, LOC103851916, LOC103844839, LOC103864364, LOC103830979, LOC103859716, LOC103858087,
LOC103854112, LOC103828452, LOC103859481, LOC103843468, LOC103846519, LOC103832687, LOC103874300, LOC103846746, LOC103837295, LOC103845095, LOC103833529, LOC103871464, LOC103843815, LOC103856224, LOC103845633, LOC103874751, LOC103873992, LOC103839546, LOC103843952, LOC103834786, TRNAE-UUC, LOC103854417, LOC103832944, LOC103837651, LOC103863809,
LOC103857185, LOC103853785, LOC103836680, LOC103836502, LOC103837609, LOC103865219, LOC103847652, LOC103866273, LOC103827520, LOC103871845, LOC103874747, LOC103861968, LOC103871700, LOC103860606, LOC103859410, LOC103835221, LOC103863021, LOC103868600, LOC103829974, LOC103873005, LOC103830538, LOC103866357, LOC103832635, LOC103839081, LOC103841642,
LOC103855635, LOC103843375, LOC103836688, LOC103859721, LOC103856724, LOC103854406, LOC103832581, LOC103830272, LOC103829829, LOC103856953, LOC103868512, LOC103860885, LOC103852738, LOC103848457, LOC103856551, LOC103857187, LOC103870922, LOC103853111

Regulon: LOC103874639 targets
Product: heat stress transcription factor B-2a
